# Cone-Rod Dystrophy and Hearing Loss

Organism: Mus musculus
Source: Rat Genome Database disease ontology annotations
Evidence codes: ISO sequence orthology

Genes annotated directly (1):
- Cep78 (centrosomal protein 78): ISO from ClinVar PMID:25741868

Further genes annotated to more specific terms (1):
Cep250

Identifier: DOID:9000732
Synonyms: CRDHL
Parent terms: is a cone-rod dystrophy; is a Hearing Loss
Child terms with annotated genes: Cone-Rod Dystrophy and Hearing Loss 1 (1); Cone-Rod Dystrophy and Hearing Loss 2 (1)
